Tetrahydrofolate interconversion in Tranquillimonas rosea

Class: One-carbon metabolism. Proteins placed by automatic annotation (unreviewed entries).

Member: methylenetetrahydrofolate reductase (NADH) (EC 1.5.1.54); methylenetetrahydrofolate reductase [NAD(P)H] (EC 1.5.1.20). Genes: SAMN04490244_11445 (A0A1H9WXE0), SAMN04490244_11471 (A0A1H9WY28)
  (6S)-5-methyl-5,6,7,8-tetrahydrofolate + NAD(+) = (6R)-5,10-methylene-5,6,7,8-tetrahydrofolate + NADH + H(+) [RHEA:19821]
Member: methenyltetrahydrofolate cyclohydrolase (EC 3.5.4.9); methylenetetrahydrofolate dehydrogenase (NADP(+)) (EC 1.5.1.5). Genes: folD (SAMN04490244_10633, A0A1H9UVR5)
  (6R)-5,10-methenyltetrahydrofolate + H2O = (6R)-10-formyltetrahydrofolate + H(+) [RHEA:23700]
  (6R)-5,10-methylene-5,6,7,8-tetrahydrofolate + NADP(+) = (6R)-5,10-methenyltetrahydrofolate + NADPH [RHEA:22812]
